Organism: Anaerosolibacter carboniphilus. Proteins placed by automatic annotation (unreviewed entries).

Member. Genes: HNQ80_004784 (A0A841L368)
  C-terminal L-cysteinyl-[HypE protein] + carbamoyl phosphate + ATP + H2O = C-terminal S-carboxamide-L-cysteinyl-[HypE protein] + AMP + phosphate + diphosphate + H(+) [RHEA:55636]

Pathway: [NiFe] hydrogenase maturation (protein modification) in Anaerosolibacter carboniphilus.
